MapMan bin: External stimuli response > symbiont > arbuscule branching > transcription factor (RAD1)
Species: Oryza sativa Japonica Group
Database: MapMan bin assignment (MapMan store resource 541)
Identifier: 26.10.2.3
Parent bin: External stimuli response > symbiont > arbuscule branching

Genes assigned to this bin (2):
- LOC107276343 (GRAS family protein RAM1)
- LOC_Os01g67650
